Base excision repair - Virgibacillus sp. 6R
KEGG pathway vig03410
Organism: Virgibacillus sp. 6R (Prokaryotes > Bacteria > Bacilli > Virgibacillus)
Derived from the reference map by orthology, which does not show that the pathway is active here.
Class: Genetic Information Processing > Replication and repair

Base excision repair (BER) is the predominant DNA damage repair pathway for the processing of small base lesions, derived from oxidation and alkylation damages. BER is normally defined as DNA repair initiated by lesion-specific DNA glycosylases and completed by either of the two sub-pathways: short-patch BER where only one nucleotide is replaced and long-patch BER where 2-13 nucleotides are replaced. Each sub-pathway of BER relies on the formation of protein complexes that assemble at the site of the DNA lesion and facilitate repair in a coordinated fashion. This process of complex formation appears to provide an increase in specificity and efficiency to the BER pathway, thereby facilitating the maintenance of genome integrity by preventing the accumulation of highly toxic repair intermediates.

[Genes]
* BKP57_00040: endonuclease III [K10773; EC 3.2.2.-, 4.2.99.18]
* BKP57_06915: uracil-DNA glycosylase [K03648; EC 3.2.2.27]
* BKP57_05165: A/G-specific adenine glycosylase [K03575; EC 3.2.2.31]
* BKP57_02480: DNA-formamidopyrimidine glycosylase [K10563; EC 3.2.2.23, 4.2.99.18]
* BKP57_06120: hypothetical protein [K01247; EC 3.2.2.21]
* BKP57_12470: DNA-3-methyladenine glycosylase [K01247; EC 3.2.2.21]
* BKP57_14335: DNA-3-methyladenine glycosylase [K01246; EC 3.2.2.20]
* BKP57_14220: exodeoxyribonuclease III [K01142; EC 3.1.11.2]
* BKP57_00990: deoxyribonuclease IV [K01151; EC 3.1.21.2]
* BKP57_02485: DNA polymerase I [K02335; EC 2.7.7.7]
* BKP57_01470: single-stranded-DNA-specific exonuclease RecJ [K07462; EC 3.1.-.-]
* ligA (BKP57_05960): DNA ligase (NAD(+)) LigA [K01972; EC 6.5.1.2]
